A KEGG organism pathway
Organism: Paenisporosarcina antarctica (Prokaryotes > Bacteria > Bacilli > Paenisporosarcina)
The steps and any description are KEGG's general ones. This genome's genes are matched to them by orthology.

Interactions and regulation (reference wiring, genes placed by orthology):
ptsP activates E2636_07990 [ptsH]/E2636_15605 [ptsH] by phosphorylation.
E2636_07990 [ptsH]/E2636_15605 [ptsH] activates E2636_02810 [ptsG] by phosphorylation.
E2636_02810 [ptsG] is linked to D-Glucose 6-phosphate (relation type not given).
E2636_07990 [ptsH]/E2636_15605 [ptsH] activates E2636_07975 [fruA] by phosphorylation.
pfkB is linked to beta-D-Fructose 1,6-bisphosphate (relation type not given).
D-Glucose/D-Glucoside is linked to E2636_02810 [ptsG] (relation type not given).

Genes:
ptsP (E2636_07995): phosphoenolpyruvate--protein phosphotransferase [K08483; EC 2.7.3.9]
E2636_07990: phosphocarrier protein HPr [K02784]
E2636_15605: HPr family phosphocarrier protein [K02784]
E2636_02810: PTS glucose transporter subunit IICBA [K20118; EC 2.7.1.199]
E2636_07975: PTS fructose transporter subunit IIA [K02770; EC 2.7.1.202]
pfkB (E2636_07980): 1-phosphofructokinase [K00882; EC 2.7.1.56]

The pathway described above: Phosphotransferase system (PTS) - Paenisporosarcina antarctica
KEGG pathway panc02060
Class: Environmental Information Processing > Membrane transport

The phosphoenolpyruvate (PEP)-dependent phosphotransferase system (PTS) is a major mechanism used by bacteria for uptake of carbohydrates, particularly hexoses, hexitols, and disaccharides, where the source of energy is from PEP. The PTS consists of two general components, enzyme I (EI) and histidine phosphocarrier protein (HPr), and of membrane-bound sugar specific permeases (enzymes II). Each enzyme II (EII) complex consists of one or two hydrophobic integral membrane domains (domains C and D) and two hydrophilic domains (domains A and B). EII complexes may exist as distinct proteins or as a single multidomain protein. The PTS catalyzes the uptake of carbohydrates and their conversion into their respective phosphoesters during transport. There are four successive phosphoryl transfers in the PTS. Initial autophosphorylation of EI, using PEP as a substrate, is followed by transfer of the phosphoryl group from EI to HPr. EIIA catalyzes the self-phosphoryl transfer from HPr after which the phosphoryl group is transferred to histidine or cysteine residues of EIIB. The sugar is transported through the membrane-bound EIIC and is phosphorylated by the appropriate sugar-specific EIIB.
